Organism: Medicago truncatula
Source: MapMan bin assignment (PLAZA 5.0)

Genes assigned to this bin (1):
- Medtr7g116630

MapMan bin: Photosynthesis > photophosphorylation > photosystem II > photosynthetic acclimation > non-photochemical quenching (NPQ) > qE/qZ-type quenching > xanthophyll cycle > violaxanthin de-epoxidase (VDE)
Identifier: 1.1.1.5.3.1.2.1
Parent bin: Photosynthesis > photophosphorylation > photosystem II > photosynthetic acclimation > non-photochemical quenching (NPQ) > qE/qZ-type quenching > xanthophyll cycle
